# Isoquinoline alkaloid biosynthesis - Alnus glutinosa (common alder)
KEGG pathway aglu00950
Organism: Alnus glutinosa (common alder) (Eukaryotes > Plants > Eudicots > Birch family)
Derived from the reference map by orthology, which does not show that the pathway is active here.
Class: Metabolism > Biosynthesis of other secondary metabolites

Isoquinoline alkaloids are tyrosine-derived plant alkaloids with an isoquinoline skeleton. Among them benzylisoquinoline alkaloids form an important group with potent pharmacological activity, including analgesic compounds of morphine and codeine, and anti-infective agents of berberine, palmatine, and magnoflorine. Biosynthesis of isoquinoline alkaloids proceeds via decarboxylation of tyrosine or DOPA to yield dopamine, which together with 4-hydroxyphenylacetaldehyde, an aldehyde derived from tyrosine, is converted to reticuline, an important precursor of various benzylisoquinoline alkaloids.

## Reactions
* Dopamine => 3,4-Dihydroxyphenylacetaldehyde. Dopamine + H2O + Oxygen <=> 3,4-Dihydroxyphenylacetaldehyde + Ammonia + Hydrogen peroxide (R04300, EC 1.4.3.21). Catalysed by primary-amine oxidase: 133855052, 133860379, 133866108, 133874768, 133882417, 133882434, 133882452.
* L-Tyrosine => 3,4-Dihydroxy-L-phenylalanine. Oxygen + 2 L-Tyrosine <=> 2 3,4-Dihydroxy-L-phenylalanine (R00031, EC 1.10.3.1). Catalysed by polyphenol oxidase: 133867742, 133868006, 133868118, 133868377, 133868908, 133869659.
* 3,4-Dihydroxy-L-phenylalanine => Dopamine. 3,4-Dihydroxy-L-phenylalanine <=> Dopamine + CO2 (R02080, EC 4.1.1.28). Catalysed by aromatic-L-amino-acid/L-tryptophan decarboxylase: 133856990, 133860963, 133869137, 133869149, 133869152, 133869594, 133869643.
* L-Tyrosine => 3-(4-Hydroxyphenyl)pyruvate. L-Tyrosine + 2-Oxoglutarate <=> 3-(4-Hydroxyphenyl)pyruvate + L-Glutamate (R00734, EC 2.6.1.1, 2.6.1.5). Catalysed by aspartate aminotransferase, chloroplastic: 133871162; tyrosine aminotransferase: 133860762, 133860928, 133860942, 133861032, 133861823, 133875561; aspartate aminotransferase, cytoplasmic: 133870818; aspartate aminotransferase, mitochondrial: 133861295, 133874113, 133874307; bifunctional aspartate aminotransferase and glutamate/aspartate-prephenate aminotransferase: 133857426, 133873233.
* L-Tyrosine => Tyramine. L-Tyrosine <=> Tyramine + CO2 (R00736, EC 4.1.1.28). Catalysed by aromatic-L-amino-acid/L-tryptophan decarboxylase: 133856990, 133860963, 133869137, 133869149, 133869152, 133869594, 133869643.
